A KEGG organism pathway
Organism: Streptomyces glycanivorans (Prokaryotes > Bacteria > Actinomycetota > Streptomyces)
Projected from a reference pathway through KEGG orthologs, so not all of it need apply to this organism.
Only part of this genome's gene assignments is listed here.

Reactions
4-Hydroxybenzoate + all-trans-Polyprenyl diphosphate => 4-Hydroxy-3-polyprenylbenzoate. all-trans-Polyprenyl diphosphate + 4-Hydroxybenzoate <=> 4-Hydroxy-3-polyprenylbenzoate + Diphosphate (R05000, EC 2.5.1.39). Catalysed by 4-hydroxybenzoate polyprenyltransferase: mqnP (P8A20_20465).
3-[(1-Carboxyvinyl)oxy]benzoate => 6-Amino-6-deoxyfutalosine. S-Adenosyl-L-methionine + 3-[(1-Carboxyvinyl)oxy]benzoate + H2O <=> 6-Amino-6-deoxyfutalosine + L-Methionine + HCO3- (R10667, EC 2.5.1.120). Catalysed by aminodeoxyfutalosine synthase: mqnE (P8A20_20490).
Dehypoxanthine futalosine => Cyclic dehypoxanthine futalosine. Dehypoxanthine futalosine + S-Adenosyl-L-methionine <=> Cyclic dehypoxanthine futalosine + 5'-Deoxyadenosine + L-Methionine (R08588, EC 1.21.98.1). Catalysed by cyclic dehypoxanthinyl futalosine synthase: mqnC (P8A20_15010).
Phylloquinone => Phylloquinol. Phylloquinone + NADH + H+ <=> Phylloquinol + NAD+ (R03816, EC 1.6.5.2). Catalysed by NAD(P)H dehydrogenase (quinone): wrbA (P8A20_19690).
Menaquinone => Menaquinol. Menaquinone + H+ + NADH <=> Menaquinol + NAD+ (R02964, EC 1.6.5.2). Catalysed by NAD(P)H dehydrogenase (quinone): wrbA.

The pathway described above: Ubiquinone and other terpenoid-quinone biosynthesis - Streptomyces glycanivorans
KEGG pathway sgly00130
Class: Metabolism > Metabolism of cofactors and vitamins

Ubiquinone (UQ), also called coenzyme Q, and plastoquinone (PQ) are electron carriers in oxidative phosphorylation and photosynthesis, respectively. The quinoid nucleus of ubiquinone is derived from the shikimate pathway; 4-hydroxybenzoate is directly formed from chorismate in bacteria, while it can be formed from either chorismate or tyrosine in yeast. The following biosynthesis of terpenoid moiety involves reactions of prenylation, decarboxylation, and three hydroxylations alternating with three methylations. The order of these reactions are somewhat different between bacteria and yeast. Phylloquinone (vitamin K1), menaquinone (vitamin K2), and tocopherol (vitamin E) are fat-soluble vitamins. Phylloquinone is a compound present in all photosynthetic plants serving as a cofactor for photosystem I-mediated electron transport. Menaquinone is an obligatory component of the electron-transfer pathway in bacteria.
